A KEGG organism pathway
Organism: Aquifex aeolicus (Prokaryotes > Bacteria > Aquificota > Aquifex)
Genes are placed on KEGG's reference pathway by orthology. The organism may not use every step.

[Reactions]
  L-Leucine <=> 4-Methyl-2-oxopentanoate. L-Leucine + 2-Oxoglutarate <=> 4-Methyl-2-oxopentanoate + L-Glutamate (R01090, EC 2.6.1.42). Catalysed by branched-chain amino acid aminotransferase: ilvE (aq_1893).
  Enzyme N6-(dihydrolipoyl)lysine => Enzyme N6-(lipoyl)lysine. Enzyme N6-(dihydrolipoyl)lysine + NAD+ <=> Enzyme N6-(lipoyl)lysine + NADH + H+ (R07618, EC 1.8.1.4). Catalysed by dihydrolipoyl dehydrogenase: lpdA (aq_736).
  (S)-3-Hydroxyisobutyrate <=> (S)-Methylmalonate semialdehyde. (S)-3-Hydroxyisobutyrate + NAD+ <=> (S)-Methylmalonate semialdehyde + NADH + H+ (R05066, EC 1.1.1.31). Catalysed by 3-hydroxyisobutyrate dehydrogenase: hibD (aq_038).
  L-Valine <=> 3-Methyl-2-oxobutanoic acid. L-Valine + 2-Oxoglutarate <=> 3-Methyl-2-oxobutanoic acid + L-Glutamate (R01214, EC 2.6.1.42). Catalysed by branched-chain amino acid aminotransferase: ilvE.
  L-Isoleucine <=> (S)-3-Methyl-2-oxopentanoic acid. L-Isoleucine + 2-Oxoglutarate <=> (S)-3-Methyl-2-oxopentanoic acid + L-Glutamate (R02199, EC 2.6.1.42). Catalysed by branched-chain amino acid aminotransferase: ilvE.

Name of this pathway: Valine, leucine and isoleucine degradation - Aquifex aeolicus
KEGG pathway aae00280
Class: Metabolism > Amino acid metabolism
